Organism: Halomonas elongata DSM 2581. Proteins placed by automatic annotation (unreviewed entries).

Sub-pathway: L-alanine and anthranilate from L-kynurenine
Step 1 of 1: kynureninase (EC 3.7.1.3). Genes: kynU (HELO_1508, E1V741)
  3-hydroxy-L-kynurenine + H2O = 3-hydroxyanthranilate + L-alanine + H(+) [RHEA:25143]
  L-kynurenine + H2O = anthranilate + L-alanine + H(+) [RHEA:16813]

Pathway: L-kynurenine degradation (amino-acid degradation) in Halomonas elongata DSM 2581.
